AGORA2 Brachyspira aalborgi PC5538III lc: Aminosugar metabolism
Organism: Brachyspira aalborgi PC5538III lc
10 reactions and 16 genes.

reaction | equation | compartment | EC | gene rule | PMID
N-Acetylglucosamine 2-Epimerase | N-acetyl-D-glucosamine <-> N-acetyl-D-mannosamine | cytosol | 5.1.3.8 | Brachyspira_aalborgi_PC5538III_lc__.RAST.CDS.189 | -
N-acetylneuraminate synthase | N-acetyl-D-mannosamine + Water + Phosphoenolpyruvate -> N-acetylneuraminate + hydrogenphosphate | cytosol | 2.5.1.56, 4.1.3.19 | Brachyspira_aalborgi_PC5538III_lc__.RAST.CDS.434 | -
N-Acetylneuraminate lyase | N-acetylneuraminate -> N-acetyl-D-mannosamine + Pyruvate | cytosol | 4.1.3.3 | Brachyspira_aalborgi_PC5538III_lc__.RAST.CDS.191 or Brachyspira_aalborgi_PC5538III_lc__.RAST.CDS.2198 | -
N-acetylmannosamine 6-phosphate epimerase | N-acetyl-D-mannosamine 6-phosphate(2-) <-> N-acetyl-D-glucosamine 6-phosphate(2-) | cytosol | 5.1.3.9 | Brachyspira_aalborgi_PC5538III_lc__.RAST.CDS.795 | -
N-Acetylglucosamine-6-Phosphate Deacetylase | N-acetyl-D-glucosamine 6-phosphate(2-) + Water -> Acetate + D-Glucosamine 6-phosphate | cytosol | 3.5.1.25 | Brachyspira_aalborgi_PC5538III_lc__.RAST.CDS.141 | -
Glutamine-Fructose-6-Phosphate Transaminase | D-Fructose 6-phosphate + L-glutamine -> D-Glucosamine 6-phosphate + L-glutamate | cytosol | 2.6.1.16 | Brachyspira_aalborgi_PC5538III_lc__.RAST.CDS.1848 | -
UDP-N-Acetylglucosamine Diphosphorylase | N-Acetyl-D-glucosamine 1-phosphate + proton + UTP -> Diphosphate + UDP-N-acetyl-alpha-D-glucosamine(2-) | cytosol | 2.7.7.23 | Brachyspira_aalborgi_PC5538III_lc__.RAST.CDS.2114 and Brachyspira_aalborgi_PC5538III_lc__.RAST.CDS.2114 | -
UDP-N-Acetylglucosamine 4-Epimerase | UDP-N-acetyl-alpha-D-glucosamine(2-) <-> UDP-N-acetyl-D-galactosamine(2-) | cytosol | 5.1.3.7 | Brachyspira_aalborgi_PC5538III_lc__.RAST.CDS.1582 or Brachyspira_aalborgi_PC5538III_lc__.RAST.CDS.37 or Brachyspira_aalborgi_PC5538III_lc__.RAST.CDS.1295 or Brachyspira_aalborgi_PC5538III_lc__.RAST.CDS.121 or Brachyspira_aalborgi_PC5538III_lc__.RAST.CDS.1538 or Brachyspira_aalborgi_PC5538III_lc__.RAST.CDS.394 | -
UDP-N-acetylglucosamine acyltransferase | (R)-3-Hydroxytetradecanoyl-[acyl-carrier protein] + UDP-N-acetyl-alpha-D-glucosamine(2-) <-> acyl carrier protein + UDP-3-O-(3-hydroxytetradecanoyl)-N-acetylglucosamine | cytosol | 2.3.1.129 | Brachyspira_aalborgi_PC5538III_lc__.RAST.CDS.1749 | -
UDP-N-acetylglucosamine 1-carboxyvinyltransferase (EC 2.5.1.7) | Phosphoenolpyruvate + UDP-N-acetyl-alpha-D-glucosamine(2-) <-> hydrogenphosphate + UDP-N-acetyl-3-O-(1-carboxyvinyl)-D-glucosamine | cytosol | 2.5.1.7 | Brachyspira_aalborgi_PC5538III_lc__.RAST.CDS.1343 | -